External stimuli response > carbon dioxide > sensing and signalling
Glycine max, MapMan bin assignment (PLAZA 5.0)

Identifier: 26.2.1
Parent bin: External stimuli response > carbon dioxide
Child terms with annotated genes: External stimuli response > carbon dioxide > sensing and signalling > bicarbonate signal transducer (RHC1) (4); External stimuli response > carbon dioxide > sensing and signalling > signal transducer kinase (HT1) (4); External stimuli response > carbon dioxide > sensing and signalling > signal transducer kinase (OST1) (4); External stimuli response > carbon dioxide > sensing and signalling > signal transducer kinase (CBC) (6)

External stimuli response > carbon dioxide > sensing and signalling > bicarbonate signal transducer (RHC1) (4):
Glyma.11G028900, LOC100787342, LOC100804083, LOC100805257

External stimuli response > carbon dioxide > sensing and signalling > signal transducer kinase (HT1) (4):
LOC100806033, LOC100810171, LOC100803225, LOC100799437

External stimuli response > carbon dioxide > sensing and signalling > signal transducer kinase (OST1) (4):
- LOC100786389 (serine/threonine-protein kinase SRK2E)
- LOC100796253 (serine/threonine-protein kinase SRK2E)
- LOC100804702 (serine/threonine-protein kinase SRK2E)
- LOC100806771 (serine/threonine-protein kinase SRK2E)

External stimuli response > carbon dioxide > sensing and signalling > signal transducer kinase (CBC) (6):
- LOC100788033 (serine/threonine-protein kinase STY13)
- LOC100807921 (serine/threonine-protein kinase STY13)
- LOC100796762 (serine/threonine-protein kinase STY13)
- LOC100791455 (serine/threonine-protein kinase STY13)
- LOC100809898 (serine/threonine-protein kinase STY13)
- LOC100806635 (serine/threonine-protein kinase STY13)
